A KEGG organism pathway
Organism: Marinobacter nauticus ATCC 49840 (Prokaryotes > Bacteria > other Gammaproteobacteria > Marinobacter)
Genes are placed on KEGG's reference pathway by orthology. The organism may not use every step.

Reaction sequence 1
1) L-Aspartate => Iminoaspartate. L-Aspartate + Oxygen <=> Iminoaspartate + Hydrogen peroxide (R00481, EC 1.4.3.16). Catalysed by L-aspartate oxidase: nadB (MARHY0953).
2) Iminoaspartate => Quinolinate. Quinolinate + 2 H2O + Orthophosphate <=> Iminoaspartate + Glycerone phosphate (R04292, EC 2.5.1.72). Catalysed by quinolinate synthase: nadA (MARHY1599).
3) Quinolinate => Nicotinate D-ribonucleotide. Nicotinate D-ribonucleotide + Diphosphate + CO2 <=> Quinolinate + 5-Phospho-alpha-D-ribose 1-diphosphate (R03348, EC 2.4.2.19). Catalysed by nicotinate-nucleotide pyrophosphorylase (carboxylating): nadC (MARHY2335).
4) Nicotinate D-ribonucleotide <=> Deamino-NAD+. ATP + Nicotinate D-ribonucleotide <=> Diphosphate + Deamino-NAD+ (R03005, EC 2.7.7.18). Catalysed by nicotinate-nucleotide adenylyltransferase: nadD (MARHY0830).
5) Deamino-NAD+ => NAD+. ATP + Deamino-NAD+ + L-Glutamine + H2O <=> AMP + Diphosphate + NAD+ + L-Glutamate (R00257, EC 6.3.5.1). Catalysed by NAD+ synthase (glutamine-hydrolysing): MARHY0747.

Further reactions
  Succinate semialdehyde => Succinate. Succinate semialdehyde + NAD+ + H2O <=> Succinate + NADH + H+ (R00713, EC 1.2.1.16). Catalysed by succinate-semialdehyde dehydrogenase / glutarate-semialdehyde dehydrogenase: gabD (MARHY3552).
  Succinate semialdehyde => Succinate. Succinate semialdehyde + NADP+ + H2O <=> Succinate + NADPH + H+ (R00714, EC 1.2.1.16, 1.2.1.79). Catalysed by succinate-semialdehyde dehydrogenase / glutarate-semialdehyde dehydrogenase: gabD.
  Nicotinate D-ribonucleotide => Nicotinate D-ribonucleoside. Nicotinate D-ribonucleotide + H2O <=> Nicotinate D-ribonucleoside + Orthophosphate (R03346, EC 3.1.3.5). Catalysed by 5'/3'-nucleotidase: surE (MARHY2362); 5'-nucleotidase / UDP-sugar diphosphatase: MARHY0317.
  Deamino-NAD+ => Nicotinate D-ribonucleotide. Deamino-NAD+ + H2O <=> AMP + Nicotinate D-ribonucleotide (R03004, EC 3.6.1.22, 3.6.1.9). Catalysed by NAD+ diphosphatase: MARHY1001; nucleoside triphosphate diphosphatase: mazG (MARHY0991).
  NAD+ => Nicotinamide D-ribonucleotide. NAD+ + H2O <=> AMP + Nicotinamide D-ribonucleotide (R00103, EC 3.6.1.22, 3.6.1.9). Catalysed by NAD+ diphosphatase: MARHY1001; nucleoside triphosphate diphosphatase: mazG.
  Nicotinamide D-ribonucleotide <=> NAD+. ATP + Nicotinamide D-ribonucleotide <=> Diphosphate + NAD+ (R00137, EC 2.7.7.18). Catalysed by nicotinate-nucleotide adenylyltransferase: nadD.
  NAD+ => NADP+. ATP + NAD+ <=> ADP + NADP+ (R00104, EC 2.7.1.23). Catalysed by NAD+ kinase: ppnK (MARHY1223).
  NAD+ <=> NADP+. NADPH + NAD+ <=> NADP+ + NADH (R00112, EC 1.6.1.1). Catalysed by NAD(P) transhydrogenase: sthA (MARHY1382).
  NAD+ => Nicotinamide. NAD+ + Histone N6-acetyl-L-lysine + H2O <=> Nicotinamide + Histone-L-lysine + O-Acetyl-ADP-ribose + H+ (R10633, EC 2.3.1.286). Catalysed by NAD-dependent protein deacetylase/lipoamidase: cobB (MARHY2705).
  NAD+ => Nicotinamide. NAD+ + Protein N6-acetyl-L-lysine + H2O <=> Nicotinamide + Protein lysine + O-Acetyl-ADP-ribose + H+ (R10634, EC 2.3.1.286). Catalysed by NAD-dependent protein deacetylase/lipoamidase: cobB.
  NAD+ <=> NADP+. NADPH + NAD+ + H+ <=> NADP+ + NADH + H+ (R13176, EC 7.1.1.1). Catalysed by proton-translocating NAD(P)+ transhydrogenase subunit alpha: pntA-2 (MARHY0328), pntA-1 (MARHY0329); proton-translocating NAD(P)+ transhydrogenase subunit beta: pntB (MARHY0327).
  Nicotinamide D-ribonucleotide => Nicotinate D-ribonucleotide. Nicotinamide D-ribonucleotide + H2O <=> Nicotinate D-ribonucleotide + Ammonia (R02322, EC 3.5.1.42). Catalysed by nicotinamide-nucleotide amidase: MARHY1210.
  Nicotinamide D-ribonucleotide => Nicotinamide-beta-riboside. Nicotinamide D-ribonucleotide + H2O <=> Nicotinamide-beta-riboside + Orthophosphate (R02323, EC 3.1.3.5). Catalysed by 5'/3'-nucleotidase: surE; 5'-nucleotidase / UDP-sugar diphosphatase: MARHY0317.

Name of this pathway: Nicotinate and nicotinamide metabolism - Marinobacter nauticus ATCC 49840
KEGG pathway mhc00760
Class: Metabolism > Metabolism of cofactors and vitamins

Modules complete in this genome
  NAD biosynthesis, aspartate => quinolinate => NAD (M00115)
